Phosphatidylethanolamine biosynthesis in Aliiroseovarius sediminilitoris

Class: Phospholipid metabolism. Proteins placed by automatic annotation (unreviewed entries).

Sub-pathway: phosphatidylethanolamine from CDP-diacylglycerol
Step 2 of 2: phosphatidylserine decarboxylase (EC 4.1.1.65). Genes: psd (SAMN05444851_3183, A0A1I0R695)
  a 1,2-diacyl-sn-glycero-3-phospho-L-serine + H(+) = a 1,2-diacyl-sn-glycero-3-phosphoethanolamine + CO2 [RHEA:20828]
